Pathway: Arginine and proline metabolism - Aquaspirillum sp. LM1
KEGG pathway aql00330
Organism: Aquaspirillum sp. LM1 (Prokaryotes > Bacteria > Betaproteobacteria > Aquaspirillum)
The steps and any description are KEGG's general ones. This genome's genes are matched to them by orthology.
Only part of this genome's gene assignments is listed here.
Class: Metabolism > Amino acid metabolism

[Proline biosynthesis, glutamate => proline (module M00015, complete in this genome)]
1. L-Glutamate => L-Glutamyl 5-phosphate. ATP + L-Glutamate <=> ADP + L-Glutamyl 5-phosphate (R00239, EC 2.7.2.11). Catalysed by glutamate 5-kinase: BXU06_00455.
2. L-Glutamyl 5-phosphate => L-Glutamate 5-semialdehyde. L-Glutamate 5-semialdehyde + Orthophosphate + NADP+ <=> L-Glutamyl 5-phosphate + NADPH + H+ (R03313, EC 1.2.1.41). Catalysed by glutamate-5-semialdehyde dehydrogenase: BXU06_15715.
3. L-Glutamate 5-semialdehyde <=> (S)-1-Pyrroline-5-carboxylate. L-Glutamate 5-semialdehyde <=> (S)-1-Pyrroline-5-carboxylate + H2O (R03314). Non-enzymatic.
4. (S)-1-Pyrroline-5-carboxylate <=> L-Proline. L-Proline + NADP+ <=> (S)-1-Pyrroline-5-carboxylate + NADPH + H+ (R01251, EC 1.5.1.2). Catalysed by pyrroline-5-carboxylate reductase: BXU06_16625.

[Proline degradation, proline => glutamate (module M00970, complete in this genome)]
1. L-Proline => (S)-1-Pyrroline-5-carboxylate. L-Proline + Quinone <=> (S)-1-Pyrroline-5-carboxylate + Hydroquinone (R01253, EC 1.5.5.2). Catalysed by RHH-type transcriptional regulator, proline utilization regulon repressor / proline dehydrogenase / delta 1-pyrroline-5-carboxylate dehydrogenase: putA (BXU06_07675).
2. (S)-1-Pyrroline-5-carboxylate <=> L-Glutamate 5-semialdehyde. L-Glutamate 5-semialdehyde <=> (S)-1-Pyrroline-5-carboxylate + H2O (R03314). Non-enzymatic.
3. L-Glutamate 5-semialdehyde => L-Glutamate. L-Glutamate 5-semialdehyde + NADP+ + H2O <=> L-Glutamate + NADPH + H+ (R13148, EC 1.2.1.88). Catalysed by RHH-type transcriptional regulator, proline utilization regulon repressor / proline dehydrogenase / delta 1-pyrroline-5-carboxylate dehydrogenase: putA.

[Polyamine biosynthesis, arginine => agmatine => putrescine => spermidine (module M00133, partly present)]
1. L-Arginine => Agmatine. L-Arginine <=> Agmatine + CO2 (R00566, EC 4.1.1.19). Catalysed by arginine decarboxylase: BXU06_05325, BXU06_05390.
2. Agmatine => Putrescine. Agmatine + H2O <=> Putrescine + Urea (R01157, EC 3.5.3.11). Catalysed by agmatinase: BXU06_01810.
3. New starting compound: S-Adenosyl-L-methionine => S-Adenosylmethioninamine. Reaction R00178.
4. S-Adenosylmethioninamine + Putrescine => Spermidine. S-Adenosylmethioninamine + Putrescine <=> 5'-Methylthioadenosine + Spermidine (R01920, EC 2.5.1.16). Catalysed by spermidine synthase: BXU06_11640.

[Further reactions]
  L-Arginine => N2-Succinyl-L-arginine. Succinyl-CoA + L-Arginine <=> CoA + N2-Succinyl-L-arginine (R00832, EC 2.3.1.109). Catalysed by arginine N-succinyltransferase: BXU06_09240, BXU06_09245.
  N2-Succinyl-L-ornithine => N-Succinyl-L-glutamate 5-semialdehyde. N2-Succinyl-L-ornithine + 2-Oxoglutarate <=> N-Succinyl-L-glutamate 5-semialdehyde + L-Glutamate (R04217, EC 2.6.1.81). Catalysed by succinylornithine aminotransferase: BXU06_04785.
  gamma-Glutamyl-gamma-aminobutyraldehyde => 4-(L-gamma-Glutamylamino)butanoate. gamma-Glutamyl-gamma-aminobutyraldehyde + NAD+ + H2O <=> 4-(L-gamma-Glutamylamino)butanoate + NADH + H+ (R07417, EC 1.2.1.99). Catalysed by 4-(gamma-glutamylamino)butanal dehydrogenase: BXU06_02570.
  gamma-Glutamyl-gamma-aminobutyraldehyde => 4-(L-gamma-Glutamylamino)butanoate. gamma-Glutamyl-gamma-aminobutyraldehyde + NADP+ + H2O <=> 4-(L-gamma-Glutamylamino)butanoate + NADPH + H+ (R07418, EC 1.2.1.99). Catalysed by 4-(gamma-glutamylamino)butanal dehydrogenase: BXU06_02570.
  (S)-1-Pyrroline-5-carboxylate <=> L-Proline. L-Proline + NAD+ <=> (S)-1-Pyrroline-5-carboxylate + NADH + H+ (R01248, EC 1.5.1.2). Catalysed by pyrroline-5-carboxylate reductase: BXU06_16625.
  L-Ornithine => Putrescine. L-Ornithine <=> Putrescine + CO2 (R00670, EC 4.1.1.17). Catalysed by ornithine decarboxylase: BXU06_09415.
  4-Guanidinobutanamide => 4-Guanidinobutanoate. 4-Guanidinobutanamide + H2O <=> 4-Guanidinobutanoate + Ammonia (R03180, EC 3.5.1.4). Catalysed by amidase: BXU06_04675.
  Putrescine => 4-Aminobutyraldehyde. Putrescine + Pyruvate <=> 4-Aminobutyraldehyde + L-Alanine (R08714, EC 2.6.1.113). Catalysed by putrescine---pyruvate transaminase: BXU06_02550, BXU06_05510, BXU06_17130.
  L-Glutamate 5-semialdehyde => L-Glutamate. L-Glutamate 5-semialdehyde + NAD+ + H2O <=> L-Glutamate + NADH + H+ (R00245, EC 1.2.1.88). Catalysed by RHH-type transcriptional regulator, proline utilization regulon repressor / proline dehydrogenase / delta 1-pyrroline-5-carboxylate dehydrogenase: putA.
  (S)-1-Pyrroline-5-carboxylate => L-Glutamate. (S)-1-Pyrroline-5-carboxylate + NAD+ + 2 H2O <=> L-Glutamate + NADH + H+ (R00707, EC 1.2.1.88). Catalysed by RHH-type transcriptional regulator, proline utilization regulon repressor / proline dehydrogenase / delta 1-pyrroline-5-carboxylate dehydrogenase: putA.
  L-1-Pyrroline-3-hydroxy-5-carboxylate => Hydroxyproline. Hydroxyproline + NAD+ <=> L-1-Pyrroline-3-hydroxy-5-carboxylate + NADH + H+ (R03291, EC 1.5.1.2). Catalysed by pyrroline-5-carboxylate reductase: BXU06_16625.
  L-1-Pyrroline-3-hydroxy-5-carboxylate => Hydroxyproline. Hydroxyproline + NADP+ <=> L-1-Pyrroline-3-hydroxy-5-carboxylate + NADPH + H+ (R03293, EC 1.5.1.2). Catalysed by pyrroline-5-carboxylate reductase: BXU06_16625.
  L-4-Hydroxyglutamate semialdehyde => L-erythro-4-Hydroxyglutamate. L-erythro-4-Hydroxyglutamate + NADH + H+ <=> L-4-Hydroxyglutamate semialdehyde + NAD+ + H2O (R05051, EC 1.2.1.88). Catalysed by RHH-type transcriptional regulator, proline utilization regulon repressor / proline dehydrogenase / delta 1-pyrroline-5-carboxylate dehydrogenase: putA.
  L-1-Pyrroline-3-hydroxy-5-carboxylate => L-erythro-4-Hydroxyglutamate. L-1-Pyrroline-3-hydroxy-5-carboxylate + NAD+ + 2 H2O <=> L-erythro-4-Hydroxyglutamate + NADH + H+ (R04444, EC 1.2.1.88). Catalysed by RHH-type transcriptional regulator, proline utilization regulon repressor / proline dehydrogenase / delta 1-pyrroline-5-carboxylate dehydrogenase: putA.
  L-1-Pyrroline-3-hydroxy-5-carboxylate => L-erythro-4-Hydroxyglutamate. L-1-Pyrroline-3-hydroxy-5-carboxylate + NADP+ + 2 H2O <=> L-erythro-4-Hydroxyglutamate + NADPH + H+ (R04445, EC 1.2.1.88). Catalysed by RHH-type transcriptional regulator, proline utilization regulon repressor / proline dehydrogenase / delta 1-pyrroline-5-carboxylate dehydrogenase: putA.

[Modules complete in this genome]
  Proline biosynthesis, glutamate => proline (M00015)
  Proline degradation, proline => glutamate (M00970)
